RNA biosynthesis > transcriptional regulation > phosphatase-type transcription factor (DBP)
Glycine max, MapMan bin assignment (MapMan store resource 533)

Identifier: 15.5.35
Parent bin: RNA biosynthesis > transcriptional regulation

Genes assigned to this bin (15):
- LOC100804558 (probable protein phosphatase 2C 22)
- LOC100782648 (probable protein phosphatase 2C 27)
- LOC100815725 (probable protein phosphatase 2C 57)
- LOC100781874 (probable protein phosphatase 2C 47)
- LOC100775577 (probable protein phosphatase 2C 47)
- LOC100820303 (probable protein phosphatase 2C 27)
- LOC100778015 (probable protein phosphatase 2C 27)
- glyma.04g016100
- LOC100819791 (probable protein phosphatase 2C 49-like)
- LOC100786416 (probable protein phosphatase 2C 47)
- LOC121172626 (probable protein phosphatase 2C 27)
- LOC100813157 (probable protein phosphatase 2C 27-like)
- LOC100785388 (probable protein phosphatase 2C 49)
- LOC100781949 (probable protein phosphatase 2C 13)
- LOC100798957 (probable protein phosphatase 2C 13)
